Organism: Duganella callida. Proteins placed by automatic annotation (unreviewed entries).

Sub-pathway: (S)-dihydroorotate from bicarbonate
Step 1 of 3: carbamoyl-phosphate synthase (glutamine-hydrolyzing) (EC 6.3.5.5); glutaminase (EC 3.5.1.2). Genes: carA (E4L98_19290, A0A4Y9S8R1)
  hydrogencarbonate + L-glutamine + 2 ATP + H2O = carbamoyl phosphate + L-glutamate + 2 ADP + phosphate + 2 H(+) [RHEA:18633]
  L-glutamine + H2O = L-glutamate + NH4(+) [RHEA:15889]
Step 1 of 3: carbamoyl-phosphate synthase (glutamine-hydrolyzing) (EC 6.3.5.5); carbamoyl-phosphate synthase (ammonia) (EC 6.3.4.16). Genes: carB (E4L98_19285, A0A4Y9SC94)
  hydrogencarbonate + L-glutamine + 2 ATP + H2O = carbamoyl phosphate + L-glutamate + 2 ADP + phosphate + 2 H(+) [RHEA:18633]
  hydrogencarbonate + NH4(+) + 2 ATP = carbamoyl phosphate + 2 ADP + phosphate + 2 H(+) [RHEA:18029]
Step 2 of 3: aspartate carbamoyltransferase (EC 2.1.3.2). Genes: pyrB (E4L98_00065, A0A4Y9T123)
  carbamoyl phosphate + L-aspartate = N-carbamoyl-L-aspartate + phosphate + H(+) [RHEA:20013]
Step 3 of 3: dihydroorotase (EC 3.5.2.3). Genes: pyrC (E4L98_08245, A0A4Y9SNW9)
  (S)-dihydroorotate + H2O = N-carbamoyl-L-aspartate + H(+) [RHEA:24296]

Sub-pathway: orotate from (S)-dihydroorotate (quinone route)
Step 1 of 1: dihydroorotate dehydrogenase (quinone) (EC 1.3.5.2). Genes: pyrD (E4L98_27110, A0A4Y9S612)
  (S)-dihydroorotate + a quinone = orotate + a quinol [RHEA:30187]

Sub-pathway: UMP from orotate
Step 1 of 2: orotate phosphoribosyltransferase (EC 2.4.2.10). Genes: pyrE (E4L98_15010, A0A4Y9SGJ2)
  orotidine 5'-phosphate + diphosphate = orotate + 5-phospho-alpha-D-ribose 1-diphosphate [RHEA:10380]
Step 2 of 2: orotidine-5'-phosphate decarboxylase (EC 4.1.1.23). Genes: pyrF (E4L98_18325, A0A4Y9S9A5)
  orotidine 5'-phosphate + H(+) = UMP + CO2 [RHEA:11596]

Pathway: UMP biosynthesis via de novo pathway (pyrimidine metabolism) in Duganella callida.
